# gene31621-v1.0-hybrid targets

Organism: Fragaria vesca
Source: PlantRegMap
Method: promoter scan with the factor's binding motif, no further support

Genes with the motif in their promoter (340):
gene00230-v1.0-hybrid, gene00269-v1.0-hybrid, gene00402-v1.0-hybrid, gene00472-v1.0-hybrid, gene00538-v1.0-hybrid, gene00775-v1.0-hybrid, gene00866-v1.0-hybrid, gene00903-v1.0-hybrid, gene00988-v1.0-hybrid, gene01001-v1.0-hybrid, gene01006-v1.0-hybrid, gene01068-v1.0-hybrid, gene01075-v1.0-hybrid, gene01188-v1.0-hybrid, gene01308-v1.0-hybrid, gene01332-v1.0-hybrid, gene01333-v1.0-hybrid, gene01456-v1.0-hybrid, gene01475-v1.0-hybrid, gene01684-v1.0-hybrid, gene01840-v1.0-hybrid, gene02016-v1.0-hybrid, gene02148-v1.0-hybrid, gene02160-v1.0-hybrid, gene02267-v1.0-hybrid,
gene02268-v1.0-hybrid, gene02516-v1.0-hybrid, gene02676-v1.0-hybrid, gene02730-v1.0-hybrid, gene03005-v1.0-hybrid, gene03006-v1.0-hybrid, gene03061-v1.0-hybrid, gene03062-v1.0-hybrid, gene03841-v1.0-hybrid, gene03845-v1.0-hybrid, gene03908-v1.0-hybrid, gene04260-v1.0-hybrid, gene04356-v1.0-hybrid, gene04364-v1.0-hybrid, gene04834-v1.0-hybrid, gene04835-v1.0-hybrid, gene04910-v1.0-hybrid, gene05059-v1.0-hybrid, gene05306-v1.0-hybrid, gene05510-v1.0-hybrid, gene05596-v1.0-hybrid, gene05658-v1.0-hybrid, gene05845-v1.0-hybrid, gene05883-v1.0-hybrid, gene05884-v1.0-hybrid,
gene05948-v1.0-hybrid, gene05994-v1.0-hybrid, gene06108-v1.0-hybrid, gene06736-v1.0-hybrid, gene06737-v1.0-hybrid, gene06820-v1.0-hybrid, gene06927-v1.0-hybrid, gene07032-v1.0-hybrid, gene07033-v1.0-hybrid, gene07042-v1.0-hybrid, gene07564-v1.0-hybrid, gene07594-v1.0-hybrid, gene07642-v1.0-hybrid, gene07697-v1.0-hybrid, gene07702-v1.0-hybrid, gene07940-v1.0-hybrid, gene07984-v1.0-hybrid, gene08072-v1.0-hybrid, gene08073-v1.0-hybrid, gene08082-v1.0-hybrid, gene08083-v1.0-hybrid, gene08184-v1.0-hybrid, gene08298-v1.0-hybrid, gene08338-v1.0-hybrid, gene08550-v1.0-hybrid,
gene08622-v1.0-hybrid, gene08692-v1.0-hybrid, gene08834-v1.0-hybrid, gene08986-v1.0-hybrid, gene09019-v1.0-hybrid, gene09131-v1.0-hybrid, gene09187-v1.0-hybrid, gene09243-v1.0-hybrid, gene09346-v1.0-hybrid, gene09388-v1.0-hybrid, gene09408-v1.0-hybrid, gene09477-v1.0-hybrid, gene09569-v1.0-hybrid, gene09629-v1.0-hybrid, gene09685-v1.0-hybrid, gene09735-v1.0-hybrid, gene09776-v1.0-hybrid, gene09821-v1.0-hybrid, gene09940-v1.0-hybrid, gene09969-v1.0-hybrid, gene10310-v1.0-hybrid, gene10332-v1.0-hybrid, gene10525-v1.0-hybrid, gene10526-v1.0-hybrid, gene10838-v1.0-hybrid,
gene10844-v1.0-hybrid, gene10952-v1.0-hybrid, gene11012-v1.0-hybrid, gene11013-v1.0-hybrid, gene11043-v1.0-hybrid, gene11077-v1.0-hybrid, gene11224-v1.0-hybrid, gene11226-v1.0-hybrid, gene11239-v1.0-hybrid, gene11275-v1.0-hybrid, gene11285-v1.0-hybrid, gene11306-v1.0-hybrid, gene11542-v1.0-hybrid, gene11669-v1.0-hybrid, gene11851-v1.0-hybrid, gene11949-v1.0-hybrid, gene12003-v1.0-hybrid, gene12017-v1.0-hybrid, gene12056-v1.0-hybrid, gene12061-v1.0-hybrid, gene12348-v1.0-hybrid, gene12569-v1.0-hybrid, gene12570-v1.0-hybrid, gene12629-v1.0-hybrid, gene12630-v1.0-hybrid,
gene13045-v1.0-hybrid, gene13046-v1.0-hybrid, gene13523-v1.0-hybrid, gene13548-v1.0-hybrid, gene13562-v1.0-hybrid, gene13570-v1.0-hybrid, gene13622-v1.0-hybrid, gene13648-v1.0-hybrid, gene13788-v1.0-hybrid, gene13810-v1.0-hybrid, gene14174-v1.0-hybrid, gene14302-v1.0-hybrid, gene14303-v1.0-hybrid, gene14482-v1.0-hybrid, gene14483-v1.0-hybrid, gene14932-v1.0-hybrid, gene14933-v1.0-hybrid, gene14975-v1.0-hybrid, gene15013-v1.0-hybrid, gene15188-v1.0-hybrid, gene15189-v1.0-hybrid, gene15516-v1.0-hybrid, gene15529-v1.0-hybrid, gene15537-v1.0-hybrid, gene15564-v1.0-hybrid,
gene15565-v1.0-hybrid, gene15566-v1.0-hybrid, gene15955-v1.0-hybrid, gene16268-v1.0-hybrid, gene16331-v1.0-hybrid, gene16403-v1.0-hybrid, gene16425-v1.0-hybrid, gene16426-v1.0-hybrid, gene16465-v1.0-hybrid, gene16466-v1.0-hybrid, gene16508-v1.0-hybrid, gene16509-v1.0-hybrid, gene16540-v1.0-hybrid, gene16619-v1.0-hybrid, gene16771-v1.0-hybrid, gene16885-v1.0-hybrid, gene16915-v1.0-hybrid, gene17182-v1.0-hybrid, gene17303-v1.0-hybrid, gene17304-v1.0-hybrid, gene17321-v1.0-hybrid, gene17491-v1.0-hybrid, gene17494-v1.0-hybrid, gene17575-v1.0-hybrid, gene17701-v1.0-hybrid,
gene18203-v1.0-hybrid, gene18222-v1.0-hybrid, gene18239-v1.0-hybrid, gene18328-v1.0-hybrid, gene18342-v1.0-hybrid, gene18529-v1.0-hybrid, gene18777-v1.0-hybrid, gene18782-v1.0-hybrid, gene18885-v1.0-hybrid, gene18916-v1.0-hybrid, gene19051-v1.0-hybrid, gene19359-v1.0-hybrid, gene19536-v1.0-hybrid, gene19551-v1.0-hybrid, gene19684-v1.0-hybrid, gene19896-v1.0-hybrid, gene19919-v1.0-hybrid, gene19924-v1.0-hybrid, gene19966-v1.0-hybrid, gene19979-v1.0-hybrid, gene20207-v1.0-hybrid, gene20288-v1.0-hybrid, gene20544-v1.0-hybrid, gene20584-v1.0-hybrid, gene20750-v1.0-hybrid,
gene20764-v1.0-hybrid, gene20765-v1.0-hybrid, gene20841-v1.0-hybrid, gene21165-v1.0-hybrid, gene21208-v1.0-hybrid, gene21214-v1.0-hybrid, gene21295-v1.0-hybrid, gene21368-v1.0-hybrid, gene21647-v1.0-hybrid, gene21794-v1.0-hybrid, gene21795-v1.0-hybrid, gene21877-v1.0-hybrid, gene21978-v1.0-hybrid, gene21979-v1.0-hybrid, gene21989-v1.0-hybrid, gene22024-v1.0-hybrid, gene22054-v1.0-hybrid, gene22065-v1.0-hybrid, gene22101-v1.0-hybrid, gene22309-v1.0-hybrid, gene22315-v1.0-hybrid, gene22337-v1.0-hybrid, gene22341-v1.0-hybrid, gene22440-v1.0-hybrid, gene22457-v1.0-hybrid,
gene22472-v1.0-hybrid, gene22691-v1.0-hybrid, gene22692-v1.0-hybrid, gene22728-v1.0-hybrid, gene22783-v1.0-hybrid, gene23050-v1.0-hybrid, gene23078-v1.0-hybrid, gene23149-v1.0-hybrid, gene23304-v1.0-hybrid, gene23628-v1.0-hybrid, gene23812-v1.0-hybrid, gene24068-v1.0-hybrid, gene24190-v1.0-hybrid, gene24229-v1.0-hybrid, gene24278-v1.0-hybrid, gene24291-v1.0-hybrid, gene24362-v1.0-hybrid, gene24584-v1.0-hybrid, gene24612-v1.0-hybrid, gene24668-v1.0-hybrid, gene24684-v1.0-hybrid, gene24706-v1.0-hybrid, gene24834-v1.0-hybrid, gene25014-v1.0-hybrid, gene25142-v1.0-hybrid,
gene25187-v1.0-hybrid, gene25657-v1.0-hybrid, gene25681-v1.0-hybrid, gene25941-v1.0-hybrid, gene25962-v1.0-hybrid, gene26020-v1.0-hybrid, gene26185-v1.0-hybrid, gene26270-v1.0-hybrid, gene26416-v1.0-hybrid, gene26462-v1.0-hybrid, gene26646-v1.0-hybrid, gene26798-v1.0-hybrid, gene26920-v1.0-hybrid, gene26921-v1.0-hybrid, gene27126-v1.0-hybrid, gene27143-v1.0-hybrid, gene27144-v1.0-hybrid, gene27227-v1.0-hybrid, gene27426-v1.0-hybrid, gene27585-v1.0-hybrid, gene27625-v1.0-hybrid, gene27741-v1.0-hybrid, gene27864-v1.0-hybrid, gene27865-v1.0-hybrid, gene27934-v1.0-hybrid,
gene27962-v1.0-hybrid, gene27963-v1.0-hybrid, gene28028-v1.0-hybrid, gene28081-v1.0-hybrid, gene28119-v1.0-hybrid, gene28203-v1.0-hybrid, gene28221-v1.0-hybrid, gene28439-v1.0-hybrid, gene28507-v1.0-hybrid, gene28587-v1.0-hybrid, gene28601-v1.0-hybrid, gene28737-v1.0-hybrid, gene28995-v1.0-hybrid, gene29065-v1.0-hybrid, gene29315-v1.0-hybrid, gene29372-v1.0-hybrid, gene29473-v1.0-hybrid, gene29568-v1.0-hybrid, gene29574-v1.0-hybrid, gene29780-v1.0-hybrid, gene29793-v1.0-hybrid, gene29851-v1.0-hybrid, gene29867-v1.0-hybrid, gene29878-v1.0-hybrid, gene29879-v1.0-hybrid,
gene29971-v1.0-hybrid, gene30183-v1.0-hybrid, gene30330-v1.0-hybrid, gene30339-v1.0-hybrid, gene30572-v1.0-hybrid, gene30573-v1.0-hybrid, gene30803-v1.0-hybrid, gene30862-v1.0-hybrid, gene30863-v1.0-hybrid, gene31021-v1.0-hybrid, gene31167-v1.0-hybrid, gene31227-v1.0-hybrid, gene31264-v1.0-hybrid, gene31363-v1.0-hybrid, gene31754-v1.0-hybrid, gene31771-v1.0-hybrid, gene31772-v1.0-hybrid, gene31878-v1.0-hybrid, gene31889-v1.0-hybrid, gene32185-v1.0-hybrid, gene32189-v1.0-hybrid, gene32192-v1.0-hybrid, gene32303-v1.0-hybrid, gene32420-v1.0-hybrid, gene32674-v1.0-hybrid,
gene33968-v1.0-hybrid, gene34195-v1.0-hybrid, gene34218-v1.0-hybrid, gene34220-v1.0-hybrid, gene34222-v1.0-hybrid, gene34531-v1.0-hybrid, gene34630-v1.0-hybrid, gene34646-v1.0-hybrid, gene34881-v1.0-hybrid, gene34901-v1.0-hybrid, gene34932-v1.0-hybrid, gene34937-v1.0-hybrid, gene35077-v1.0-hybrid, gene35107-v1.0-hybrid, gene35232-v1.0-hybrid
